Gut microbiome atlas model msp_0834: Exchange and demand reactions
Organism: unclassified Dialister (metagenomic species pangenome msp_0834)
126 reactions.

Boundary reactions, boundary, both ways: Cl-; Cu2+; Mg; Ca2+; H2O; H2; Fe2+; fe3; L-Alanine; L-Arginine; L-Asparagine; L-Aspartate; L-Cysteine; L-Glutamate; L-Glutamine; L-Histidine; L-Isoleucine; L-Leucine; L-Lysine; L-Methionine; L-Phenylalanine; L-Threonine; L-Tryptophan; L-Tyrosine; L-Valine; Glycine; L-Proline; Mn2+; Co2+; Folate; H+; Zn2+; L-Serine.

Boundary reactions, boundary, closed by default: Sulfate; NH3; Nitrite; O2; H2S; BIOT; Cytidine; Cytosine; D-Alanine; Deoxyguanosine; Deoxyinosine; Deoxyuridine; Glycerol; GSH; Guanine; Homocysteine; L-Inositol; Ornithine; PPi; XAN; 5'-Deoxyadenosine; BET; Calomide; Cbl; Cys-Gly; Glycolaldehyde; Methanol; N-Acetyl-D-glucosamine; PM; Putrescine; Sorbitol; Spermidine; Thiamin; Oxidized glutathione; Adenine; Nicotinamide; D-Glutamate; Nitrate; N-Acetyl-D-mannosamine; Siroheme; Pimelate; Menaquinone 7; 2-Demethylmenaquinone 8; Menaquinone 8; Ubiquinone-8; ABEE; Nicotinamide ribonucleotide; 1,2-Diacyl-sn-glycerol dioctadecanoyl; Amylose; Melitose; H2O2; NO; Sulfite; N2.

Boundary reactions, boundary, leaves the system: Biomass; D-Lactate; Ethanol; Formate; L-Lactate; Propionate; CO2; Acetate; Succinate; Acetaldehyde; Choline; Acetoacetate; Formaldehyde; Fumarate; indol; Isovaleric acid.

Boundary reactions, boundary, enters the system: Phosphate; D-Glucose; Adenosine; AMP; Deoxycytidine; D-Ribose; Heme; HYXN; Inosine; LACT; Maltose; Niacin; Pyridoxal; Riboflavin; Sucrose; Thymidine; Thyminose; Uracil; Uridine; PAN; D-Fructose; D-Mannose; Melibiose.